# Ascorbate and aldarate metabolism - Dickeya aquatica
KEGG pathway daq00053
Organism: Dickeya aquatica (Prokaryotes > Bacteria > Enterobacteria > Dickeya)
Genes are placed on KEGG's reference pathway by orthology. The organism may not use every step.
Class: Metabolism > Carbohydrate metabolism

## Ascorbate degradation, ascorbate => D-xylulose-5P (module M00550, complete in this genome)
Step 1: Ascorbate => L-Ascorbate 6-phosphate. Protein N(pi)-phospho-L-histidine + Ascorbate <=> Protein histidine + L-Ascorbate 6-phosphate (R07671, EC 2.7.1.194). Catalysed by ascorbate PTS system EIIA or EIIAB component: ulaC (DAQ1742_04086); ascorbate PTS system EIIB component: ulaA (DAQ1742_04087); ascorbate PTS system EIIC component: ulaA (DAQ1742_04087), sgaT (DAQ1742_02161).
Step 2: L-Ascorbate 6-phosphate => 3-Dehydro-L-gulonate 6-phosphate. L-Ascorbate 6-phosphate + H2O <=> 3-Dehydro-L-gulonate 6-phosphate (R07677, EC 3.1.1.-). Catalysed by L-ascorbate 6-phosphate lactonase: ulaG (DAQ1742_04089).
Step 3: 3-Dehydro-L-gulonate 6-phosphate => L-Xylulose 5-phosphate. 3-Dehydro-L-gulonate 6-phosphate + H+ <=> L-Xylulose 5-phosphate + CO2 (R07125, EC 4.1.1.85). Catalysed by 3-dehydro-L-gulonate-6-phosphate decarboxylase: sgbH (DAQ1742_04084).
Step 4: L-Xylulose 5-phosphate => L-Ribulose 5-phosphate. L-Ribulose 5-phosphate <=> L-Xylulose 5-phosphate (R03244, EC 5.1.3.22). Catalysed by L-ribulose-5-phosphate 3-epimerase: sgbU (DAQ1742_04091).
Step 5: L-Ribulose 5-phosphate <=> D-Xylulose 5-phosphate (R05850, EC 5.1.3.4). Catalysed by L-ribulose-5-phosphate 4-epimerase: ulaF (DAQ1742_04085), araD (DAQ1742_02704).

## UDP-GlcA/GalA biosynthesis, UDP-Glc => UDP-GlcA => UDP-GalA (module M00999, complete in this genome)
Step 1: UDP-glucose => UDP-glucuronate. UDP-glucose + H2O + 2 NAD+ <=> UDP-glucuronate + 2 NADH + 2 H+ (R00286, EC 1.1.1.22). Catalysed by UDPglucose 6-dehydrogenase: ugd (DAQ1742_02929).
Step 2: UDP-glucuronate <=> UDP-D-galacturonate (R01385, EC 5.1.3.6). Catalysed by UDP-glucuronate 4-epimerase: DAQ1742_02930.

## Further reactions
  D-Glucarate <=> 5-Dehydro-4-deoxy-D-glucarate. D-Glucarate <=> 5-Dehydro-4-deoxy-D-glucarate + H2O (R02752, EC 4.2.1.40). Catalysed by glucarate dehydratase: gudD (DAQ1742_03557).
  5-Dehydro-4-deoxy-D-glucarate <=> 2-Hydroxy-3-oxopropanoate + Pyruvate. 5-Dehydro-4-deoxy-D-glucarate <=> Pyruvate + 2-Hydroxy-3-oxopropanoate (R02754, EC 4.1.2.20). Catalysed by 2-dehydro-3-deoxyglucarate aldolase: garL (DAQ1742_03556).
  2-Hydroxy-3-oxopropanoate + Pyruvate <=> 2-Dehydro-3-deoxy-D-glucarate (R03277, EC 4.1.2.20). Catalysed by 2-dehydro-3-deoxyglucarate aldolase: garL.
  D-Glucarate <=> 2-Dehydro-3-deoxy-D-glucarate. D-Glucarate <=> 2-Dehydro-3-deoxy-D-glucarate + H2O (R08056, EC 4.2.1.40). Catalysed by glucarate dehydratase: gudD.
  D-Galactarate <=> 5-Dehydro-4-deoxy-D-glucarate. D-Galactarate <=> 5-Dehydro-4-deoxy-D-glucarate + H2O (R05608, EC 4.2.1.42). Catalysed by galactarate dehydratase: garD (DAQ1742_03560).

## Compounds on the reference map, across all species
Pyruvate; 2-Oxoglutarate; UDP-glucose; Ascorbate; GDP-mannose; myo-Inositol; UDP-glucuronate; D-Glucuronate; D-Arabinose; D-Xylulose 5-phosphate; L-Arabinose; D-Galacturonate; 2,5-Dioxopentanoate; L-Arabinonate; D-Tagaturonate; UDP-D-galacturonate; 3-Dehydro-L-gulonate; D-Arabinono-1,4-lactone; 5-Dehydro-4-deoxy-D-glucarate; 2-Dehydro-3-deoxy-L-arabinonate; L-Gulonate; D-Glucarate; D-Arabinonate; D-Galactarate; L-Gulono-1,4-lactone; Monodehydroascorbate; L-Ribulose 5-phosphate; L-Arabinono-1,4-lactone; L-Galactono-1,4-lactone; 2-Hydroxy-3-oxopropanoate; Threonate; L-Galactose; GDP-L-galactose; D-Glucuronolactone; beta-D-Glucuronoside; 3-Dehydro-L-threonate; L-xylo-Hexulonolactone; L-Xylulose 5-phosphate; 2-Dehydro-3-deoxy-D-xylonate; 2-Dehydro-3-deoxy-D-glucarate; 1-Phospho-alpha-D-galacturonate; (4R,5S)-4,5,6-Trihydroxy-2,3-dioxohexanoate; D-Glucuronate 1-phosphate; L-Xylonate; L-Lyxonate; Dehydroascorbate; Dehydro-D-arabinono-1,4-lactone; 3-Dehydro-L-gulonate 6-phosphate; L-Gulose; L-Gulose 1-phosphate; GDP-L-gulose; beta-L-Galactose 1-phosphate; L-Galactonate; L-Ascorbate 6-phosphate; D-Galactaro-1,5-lactone; D-Galactaro-1,4-lactone; L-Galactono-1,5-lactone

## Modules complete in this genome
  Ascorbate degradation, ascorbate => D-xylulose-5P (M00550)
  UDP-GlcA/GalA biosynthesis, UDP-Glc => UDP-GlcA => UDP-GalA (M00999)

## Related pathways
  Citrate cycle (TCA cycle); Pentose and glucuronate interconversions; Fructose and mannose metabolism; Amino sugar and nucleotide sugar metabolism; Glyoxylate and dicarboxylate metabolism
